Path2Models BMID000000141515: Methane metabolism
Organism: Vulcanisaeta distributa (strain DSM 14429 / JCM 11212 / NBRC 100878 / IC-017)
28 reactions and 66 genes.
The model assigns no subsystems; reactions are grouped by the KEGG pathway of their KEGG reaction, so a group may be only a fragment of its pathway. Arrows are two-way because the pipeline did not curate directions.

1. D-fructose-1,6-bisphosphate D-glyceraldehyde-3-phosphate-lyase (glycerone-phosphate-forming) (MNXR2184_i), EC 4.1.2.13
   D-fructofuranose 1,6-bisphosphate(4-) <-> D-glyceraldehyde 3-phosphate + glycerone phosphate  (intracellular)
   Genes: VDIS_RS01810 or fbp or MetaCyc_GHT7_374_MONOMER
   KEGG R01068, R01070

2. ATP:D-fructose-6-phosphate 1-phosphotransferase (MNXR39694_i), EC 2.7.1.11
   H(+) + D-fructofuranose 1,6-bisphosphate(4-) + ADP <-> ATP + beta-D-fructofuranose 6-phosphate(2-)  (intracellular)
   Genes: VDIS_RS01805 or fbp or MetaCyc_GHT7_373_MONOMER
   KEGG R00756, R04779

3. D-Fructose-1,6-bisphosphate 1-phosphohydrolase (MNXR39683_i), EC 3.1.3.11
   H2O + D-fructofuranose 1,6-bisphosphate(4-) <-> beta-D-fructofuranose 6-phosphate(2-) + phosphate  (intracellular)
   Genes: fbp or VDIS_RS01805 or MetaCyc_GHT7_1666_MONOMER
   KEGG R00762, R04780

4. D-arabino-hex-3-ulose-6-phosphate isomerase (MNXR36673_i), EC 5.3.1.27
   beta-D-fructofuranose 6-phosphate(2-) <-> D-arabino-hex-3-ulose 6-phosphate(2-)  (intracellular)
   Genes: hxlB or MetaCyc_GHT7_1050_MONOMER
   KEGG R05339, R09780

5. D-arabino-hex-3-ulose-6-phosphate formaldehyde-lyase (D-ribulose-5-phosphate-forming) (MNXR5933_i), EC 4.1.2.-, 4.1.2.43
   D-ribulose 5-phosphate(2-) + formaldehyde <-> D-arabino-hex-3-ulose 6-phosphate(2-)  (intracellular)
   Genes: VDIS_RS08960
   KEGG R05338

6. O-phospho-L-serine phosphohydrolase (MNXR4486_i), EC 3.1.3.2, 3.1.3.26, 3.1.3.3, 3.1.3.8
   H2O + O-phospho-L-serine <-> L-serine + phosphate  (intracellular)
   Genes: VDIS_RS03615
   KEGG R00582

7. 5,10-Methylenetetrahydrofolate:glycine hydroxymethyltransferase (MNXR2619_i), EC 2.1.2.1
   (6R)-5,10-methylenetetrahydrofolate + H2O + glycine <-> L-serine + (6S)-5,6,7,8-tetrahydrofolate  (intracellular)
   Genes: glyA or MetaCyc_GHT7_1545_MONOMER
   KEGG R00945

8. 5,10-methylenetetrahydromethanopterin:glycine hydroxymethyltransferase (MNXR18595_i), EC 2.1.2.-, 2.1.2.1
   H2O + glycine + 5,10-methylenetetrahydromethanopterin(3-) <-> L-serine + 5,6,7,8-tetrahydromethanopterin(3-)  (intracellular)
   Genes: glyA
   KEGG R09099

9. carbon monoxide dehydrogenase/acetyl-CoA synthase (CODH/ACS) (MNXR18594_i), EC 1.2.7.4, 1.2.99.2, 2.1.1.245, 2.3.1.-, 2.3.1.169
   H(+) + acetyl-CoA(4-) + 5,6,7,8-tetrahydromethanopterin(3-) <-> CoA + 5-methyl-5,6,7,8-tetrahydromethanopterin + carbon monoxide(1+)  (intracellular)
   Genes: cutC or cutB
   KEGG R09096

10. carbon-monoxide,water:ferredoxin oxidoreductase (MNXR8397_i), EC 1.2.7.4
   CO(2) + reduced ferredoxin <-> oxidized ferredoxin + H2O + carbon monoxide(1+)  (intracellular)
   Genes: cutC or cutB
   KEGG R07157

11. pyruvate:ferredoxin 2-oxidoreductase (CoA-acetylating) (MNXR56605_i), EC 1.2.7.-, 1.2.7.1
   H(+) + CO(2) + reduced ferredoxin + acetyl-CoA(4-) <-> CoA + oxidized ferredoxin + pyruvate  (intracellular)
   Genes: VDIS_RS02540 or VDIS_RS02545 or VDIS_RS02550 or VDIS_RS03405 or VDIS_RS03410 or VDIS_RS03415 or VDIS_RS09525 or VDIS_RS09530 or VDIS_RS09535 or porB or VDIS_RS09775 or VDIS_RS09780 or VDIS_RS09785 or VDIS_RS09790 or VDIS_RS00315 or MetaCyc_GHT7_227_MONOMER or MetaCyc_GHT7_704_MONOMER or MetaCyc_GHT7_705_MONOMER or MetaCyc_GHT7_1078_MONOMER or MetaCyc_GHT7_1478_MONOMER or MetaCyc_GHT7_1618_MONOMER or MetaCyc_GHT7_1972_MONOMER or MetaCyc_GHT7_2026_MONOMER or MetaCyc_GHT7_2027_MONOMER or MetaCyc_GHT7_2322_MONOMER or MetaCyc_GHT7_1971_MONOMER
   KEGG R01196

12. ATP:pyruvate,water phosphotransferase (MNXR4414_i), EC 2.7.9.2
   H2O + pyruvate + ATP <-> 2 H(+) + AMP + phosphoenolpyruvate + phosphate  (intracellular)
   Genes: ppsA or pyk or MetaCyc_GHT7_235_MONOMER
   KEGG R00199

13. 2-phospho-D-glycerate hydro-lyase (phosphoenolpyruvate-forming) (MNXR1898_i), EC 4.2.1.11
   H2O + phosphoenolpyruvate <-> 2-phospho-D-glycerate  (intracellular)
   Genes: eno or MetaCyc_GHT7_746_MONOMER
   KEGG R00658

14. 2-Phospho-D-glycerate 2,3-phosphomutase (MNXR4195_i), EC 5.4.2.1, 5.4.2.4
   3-phospho-D-glycerate <-> 2-phospho-D-glycerate  (intracellular)
   Genes: VDIS_RS01555 or VDIS_RS05905 or MetaCyc_GHT7_323_MONOMER or MetaCyc_GHT7_1222_MONOMER
   KEGG R01518

15. ATP:(R)-glycerate 2-phosphotransferase (MNXR2757_i), EC 2.7.1.165, 2.7.1.31
   H(+) + 2-phospho-D-glycerate + ADP <-> D-glycerate + ATP  (intracellular)
   Genes: VDIS_RS08900 or MetaCyc_GHT7_1837_MONOMER
   KEGG R08572

16. D-Glycerate:NAD+ 2-oxidoreductase (MNXR2769_i), EC 1.1.1.26, 1.1.1.29, 1.1.1.79, 1.1.1.81
   H(+) + NADH(2-) + 3-hydroxypyruvate <-> D-glycerate + NAD(+)  (intracellular)
   Genes: VDIS_RS10000
   KEGG R01388

17. (S)-malate:NAD+ oxidoreductase (MNXR3464_i), EC 1.1.1.299, 1.1.1.37, 1.1.1.38
   H(+) + NADH(2-) + oxaloacetate <-> NAD(+) + (S)-malate  (intracellular)
   Genes: VDIS_RS08665
   KEGG R00342

18. 3-Phospho-D-glycerate:NAD+ 2-oxidoreductase (MNXR4184_i), EC 1.1.1.95
   H(+) + NADH(2-) + 3-phospho-hydroxypyruvate <-> 3-phospho-D-glycerate + NAD(+)  (intracellular)
   Genes: VDIS_RS01270 or VDIS_RS06540 or MetaCyc_GHT7_1353_MONOMER
   KEGG R01513

19. Formate:NAD+ oxidoreductase (MNXR2200_i), EC 1.2.1.2
   formate + NAD(+) <-> NADH(2-) + CO(2)  (intracellular)
   Genes: fdhF or MetaCyc_GHT7_2498_MONOMER
   KEGG R00519

20. phosphate:oxaloacetate carboxy-lyase (adding phosphate;phosphoenolpyruvate-forming) (MNXR4381_i), EC 4.1.1.31
   H(+) + oxaloacetate + phosphate <-> CO(2) + H2O + phosphoenolpyruvate  (intracellular)
   Genes: ppcA or VDIS_RS03645
   KEGG R00345

21. formate:NADP+ oxidoreductase (MNXR6148_i), EC 1.2.1.2, 1.2.1.43
   formate + NADP(+) <-> CO(2) + NADPH  (intracellular)
   Genes: fdhF or MetaCyc_GHT7_2498_MONOMER
   KEGG R00134

22. L-Serine:glyoxylate aminotransferase (MNXR5465_i), EC 2.6.1.45
   L-serine + glyoxylate <-> glycine + 3-hydroxypyruvate  (intracellular)
   Genes: glyA
   KEGG R00588

23. Coenzyme B:coenzyme M:methanophenazine oxidoreductase (MNXR36055_i), EC 1.8.98.1
   methanophenazine + coenzyme M + Coenzyme B <-> CoM-S-S-CoB(4-) + dihydromethanophenazine  (intracellular)
   Genes: VDIS_RS03380 or VDIS_RS11205
   KEGG R04540

24. (2S)-lactyl-2-diphospho-5'-guanosine:7,8-didemethyl-8-hydroxy-5-deazariboflavin lactylphosphotransferase (MNXR3262_i), EC 2.7.8.28
   H(+) + GMP(3-) + F420-0(2-) <-> 7,8-didemethyl-8-hydroxy-5-deazariboflavin + L-lactyl-2-diphospho-5'-guanosine  (intracellular)
   KEGG R09398

25. 4-hydroxyphenylpyruvate:5-amino-6-(D-ribitylamino)uracil 4-hydroxybenzyltransferase (MNXR9048_i), EC 2.5.1.77
   3 H(+) + NH4(+) + 7,8-didemethyl-8-hydroxy-5-deazariboflavin + oxalate(2-) + 2 5'-deoxyadenosine + 2 L-methionine zwitterion <-> H(+) + 3-(4-hydroxyphenyl)pyruvate + 2 S-adenosyl-L-methionine + H2O + 5-amino-6-(D-ribitylamino)uracil  (intracellular)
   Genes: MetaCyc_GHT7_115_MONOMER
   KEGG R09396

26. GTP:2-phospho-L-lactate guanylyltransferase (MNXR3325_i), EC 2.7.7.68
   H(+) + (2S)-2-phospholactate + GTP <-> diphosphate(3-) + L-lactyl-2-diphospho-5'-guanosine  (intracellular)
   KEGG R09397

27. Acetate:CoA ligase (AMP-forming) (MNXR453_i), EC 6.2.1.1
   diphosphate(3-) + AMP + acetyl-CoA(4-) <-> CoA + acetate + ATP  (intracellular)
   Genes: VDIS_RS01715 or acs or MetaCyc_GHT7_1554_MONOMER
   KEGG R00235

28. 3-Phosphoserine:2-oxoglutarate aminotransferase (MNXR32268_i), EC 2.6.1.52
   2-oxoglutarate + O-phospho-L-serine <-> 3-phospho-hydroxypyruvate + L-glutamate  (intracellular)
   KEGG R04173